Xanthomonas oryzae pv. oryzae CFBP1952

Carbohydrate-active enzymes of this genome, by CAZy family (locus or protein name [GenBank protein]).
Taxonomy ID: 64187
Lineage: cellular organisms; Bacteria; Pseudomonadati; Pseudomonadota; Gammaproteobacteria; Lysobacterales; Lysobacteraceae; Xanthomonas; Xanthomonas oryzae
Glycoside Hydrolases (GH) in 73 proteins; GlycosylTransferases (GT) in 41 proteins; Polysaccharide Lyases (PL) in 1 proteins; Carbohydrate Esterases (CE) in 5 proteins; Carbohydrate-Binding Modules (CBM) in 14 proteins

GH2
  EBA03_15470 [QBN37635.1]
  EBA03_03495 [QBN34650.1]
GH3
  EBA03_14395 [QBN37623.1]
  EBA03_15060 [QBN36358.1]
  EBA03_19455 [QBN37011.1]
  EBA03_09265 [QBN35492.1]
  EBA03_15475 [QBN36423.1]
  EBA03_21260 [QBN37250.1]
GH5
  EBA03_00185 [QBN34191.1]
  EBA03_00195 [QBN34192.1]
  EBA03_09295 [QBN37554.1]
  EBA03_00170 [QBN34190.1]
GH5+CBM2
  EBA03_03105 [QBN34592.1]
GH5+CBM63
  EBA03_02970 [QBN34577.1]
GH6
  EBA03_02975 [QBN34578.1]
GH10
  EBA03_21325 [QBN37258.1]
GH12
  EBA03_17915 [QBN37673.1]
GH13
  EBA03_17830 [QBN36771.1]
  EBA03_00600 (TreS) [QBN34243.1]
  EBA03_01870 (TreY) [QBN34423.1]
GH15
  EBA03_16530 [QBN36586.1]
  EBA03_20595 [QBN37159.1]
GH18
  EBA03_15455 [QBN36422.1]
GH23
  EBA03_12545 [QBN35987.1]
  EBA03_18205 [QBN36823.1]
GH23+CBM50
  EBA03_07990 [QBN35305.1]
  EBA03_05415 [QBN34934.1]
GH28
  EBA03_03330 [QBN34627.1]
  EBA03_12200 [QBN35934.1]
GH29
  EBA03_15450 [QBN36421.1]
  EBA03_15205 [QBN36382.1]
GH30
  EBA03_04670 [QBN34825.1]
GH33
  EBA03_15545 [QBN36434.1]
GH35
  EBA03_13045 (fragment) [QBN36060.1]
  EBA03_15520 [QBN36430.1]
  EBA03_13050 (fragment) [QBN36061.1]
  EBA03_13055 (fragment) [QBN36062.1]
  EBA03_13060 (fragment) [QBN36063.1]
GH37
  EBA03_03045 (TreA) [QBN34585.1]
GH43
  EBA03_13005 [QBN36052.1]
  EBA03_21355 [QBN37261.1]
GH43+CBM91
  EBA03_21255 [QBN37249.1]
GH51
  EBA03_16225 [QBN37644.1]
GH67
  EBA03_21240 [QBN37246.1]
GH73
  EBA03_10305 (FlgJ) [QBN35654.1]
GH77
  EBA03_01865 (MalQ) [QBN37423.1]
GH84
  EBA03_19825 [QBN37058.1]
GH89
  EBA03_03500 [QBN34651.1]
GH92
  EBA03_15510 [QBN36429.1]
GH94
  EBA03_21050 [QBN37729.1]
GH98+CBM35
  EBA03_04160 [QBN34749.1]
GH103
  EBA03_20510 [QBN37146.1]
  EBA03_03335 (MltB) [QBN34628.1]
  EBA03_21550 [QBN37287.1]
GH104
  EBA03_09025 [QBN35456.1]
GH113
  EBA03_17985 [QBN37674.1]
GH115
  EBA03_21045 [QBN37215.1]
GH121
  EBA03_13010 [QBN36053.1]
GH125
  EBA03_15505 [QBN36428.1]
GH144
  EBA03_11900 [QBN35888.1]
GH158
  EBA03_04000 [QBN34731.1]
GH186
  EBA03_21485 [QBN37736.1]
GHnc
  EBA03_01790 [QBN34411.1]
  EBA03_05650 (MltG) [QBN34970.1]
  EBA03_03340 [QBN34629.1]
GHnc+GH13
  EBA03_00605 [QBN34244.1]
GT2
  EBA03_19040 [QBN36952.1]
  EBA03_18010 [QBN36792.1]
  EBA03_18000 [QBN36790.1]
  EBA03_03545 (PgaC) [QBN34659.1]
  EBA03_20625 [QBN37164.1]
  EBA03_08715 [QBN35413.1]
  EBA03_02540 [QBN34526.1]
  EBA03_19705 [QBN37043.1]
  EBA03_18430 [QBN36859.1]
  EBA03_15320 [QBN36398.1]
  EBA03_03135 (MdoH) [QBN34595.1]
GT2+GT2
  EBA03_10200 [QBN35633.1]
GT2+GTnc
  EBA03_15655 [QBN36453.1]
GT4
  EBA03_08745 [QBN35417.1]
  EBA03_18440 (fragment) [QBN36861.1]
  EBA03_05255 [QBN34915.1]
  EBA03_17645 [QBN36747.1]
  EBA03_08750 [QBN35418.1]
  EBA03_13245 [QBN36092.1]
GT5
  EBA03_01850 (GlgA) [QBN34420.1]
GT9
  EBA03_05485 [QBN34943.1]
GT19
  EBA03_14620 [QBN36291.1]
GT20
  EBA03_16535 (OtsA) [QBN36587.1]
GT25
  EBA03_00650 [QBN34252.1]
GT26
  EBA03_13220 [QBN37604.1]
GT28
  EBA03_03925 (MurG) [QBN34717.1]
GT30
  EBA03_17630 [QBN36744.1]
GT32
  EBA03_12900 [QBN36039.1]
GT41
  EBA03_04720 [QBN34833.1]
GT51
  EBA03_17190 [QBN36681.1]
  EBA03_15325 [QBN36399.1]
  EBA03_15650 (MrcB) [QBN36452.1]
GT70
  EBA03_13230 [QBN36089.1]
GT94
  EBA03_13240 [QBN36091.1]
GT119
  EBA03_03920 (FtsW) [QBN34716.1]
  EBA03_03310 (RodA) [QBN34624.1]
GT121
  EBA03_02535 [QBN34525.1]
  EBA03_17640 [QBN36746.1]
GTnc
  EBA03_03645 [QBN34673.1]
  EBA03_18050 [QBN36797.1]
PL4
  EBA03_17905 [QBN36781.1]
CE4+GH153
  EBA03_03550 (PgaB) [QBN34660.1]
CE8
  EBA03_12190 [QBN35933.1]
CE9
  EBA03_03530 (NagA) [QBN34657.1]
CE11
  EBA03_03955 [QBN34723.1]
CE20
  EBA03_21245 [QBN37247.1]
CBM32
  EBA03_11880 [QBN35884.1]
CBM48+GH13
  EBA03_01855 [QBN34421.1]
  EBA03_01880 (GlgX) [QBN34425.1]
  EBA03_01860 (TreZ) [QBN34422.1]
  EBA03_00595 (GlgB) [QBN37399.1]
  EBA03_16685 (GlgX) [QBN36606.1]
CBM50
  EBA03_08920 [QBN35444.1]
  EBA03_02510 [QBN34521.1]